Biosynthesis of unsaturated fatty acids in Mycolicibacterium llatzerense
Subsystem of 280871.6 (emmamglass/ProbioticsAndWomensHealth), a genome-scale metabolic model of Mycolicibacterium llatzerense. It holds 5 reactions and 43 genes.
The model file names no subsystems; reactions are grouped by the subsystem or pathway that their identifiers have in BiGG, VMH, KEGG or MetaCyc, so a group may be only a fragment of its pathway.
Gene identifiers with a prefix, such as mgro:FZ046_08265, appear to be sequence matches in KEGG and can belong to other species.

- 3-Oxostearoyl-CoA + NADPH + H+ ⇌ 3-Hydroxystearoyl-CoA + NADP in the cytosol. rxn07573 (EC 1.1.1.-), encoded by mgro:FZ046_08265 or afw:Anae109_1889 or sacg:FDZ84_06455 or riv:Riv7116_5337 or mkn:MKAN_15770 or dwd:DSCW_59070 or mpo:Mpop_3612 or msa:Mycsm_06301 or hym:N008_14045 or panc:E2636_08915 or halq:Hrr1229_002680 or spsy:AZE41_00675 or mgro:FZ046_26285 or brw:GOP56_10450 or asr:WL1483_2769 or strc:AA958_33415 or rer:RER_51740 or myv:G155_10750 or msa:Mycsm_04531 or mva:Mvan_1991 or nml:Namu_1537 or myn:MyAD_24150 or mye:AB431_13245 or mgo:AFA91_11430 or myv:G155_26330 or amd:AMED_4941 or osg:BST96_13810 or mvz:myaer102_46110 or bsd:BLASA_4409 or hsw:Hsw_3053 or rrz:CS378_14535 or sma:SAVERM_2370 or myn:MyAD_09905 or oxy:HCG48_23065 or msa:Mycsm_05052 or tbi:Tbis_2524 or mgro:FZ046_08015 or nhl:Nhal_3411 or ndk:I601_0570 or ndk:I601_3219.
- (6Z,9Z,12Z,15Z,18Z,21Z)-3-Hydroxytetracosahexa-6,9,12,15,18,21- enoyl-CoA ⇌ H2O + (2E,6Z,9Z,12Z,15Z,18Z,21Z)-Tetracosahepta-2,6,9,12,15,18,21-enoyl- CoA in the cytosol. rxn07725 (EC 4.2.1.-), encoded by mft:XA26_11260.
- (2E,6Z,9Z,12Z,15Z,18Z,21Z)-Tetracosahepta-2,6,9,12,15,18,21-enoyl- CoA + FADH2 → (6Z,9Z,12Z,15Z,18Z,21Z)-Tetracosahexaenoyl-CoA + FAD in the cytosol. rxn07724 (EC 1.3.3.6), encoded by cdo:CDOO_09020 or mye:AB431_19715.
- (6Z,9Z,12Z,15Z,18Z)-3-Hydroxytetracosapenta-6,9,12,15,18-enoyl-CoA ⇌ H2O + (2E,6Z,9Z,12Z,15Z,18Z)-Tetracosahexa-2,6,9,12,15,18-enoyl-CoA in the cytosol. rxn07741 (EC 4.2.1.-), encoded by mft:XA26_11260.
- (2E,6Z,9Z,12Z,15Z,18Z)-Tetracosahexa-2,6,9,12,15,18-enoyl-CoA + FADH2 → (6Z,9Z,12Z,15Z,18Z)-Tetracosapentaenoyl-CoA + FAD in the cytosol. rxn07740 (EC 1.3.3.6), encoded by cdo:CDOO_09020 or mye:AB431_19715.

Genes: mgro:FZ046_08265, afw:Anae109_1889, sacg:FDZ84_06455, riv:Riv7116_5337, mkn:MKAN_15770, dwd:DSCW_59070, mpo:Mpop_3612, msa:Mycsm_06301, hym:N008_14045, panc:E2636_08915, halq:Hrr1229_002680, spsy:AZE41_00675, mgro:FZ046_26285, brw:GOP56_10450, asr:WL1483_2769, strc:AA958_33415, rer:RER_51740, myv:G155_10750, msa:Mycsm_04531, mva:Mvan_1991, nml:Namu_1537, myn:MyAD_24150, mye:AB431_13245, mgo:AFA91_11430, myv:G155_26330, amd:AMED_4941, osg:BST96_13810, mvz:myaer102_46110, bsd:BLASA_4409, hsw:Hsw_3053, rrz:CS378_14535, sma:SAVERM_2370, myn:MyAD_09905, oxy:HCG48_23065, msa:Mycsm_05052, tbi:Tbis_2524, mgro:FZ046_08015, nhl:Nhal_3411, ndk:I601_0570, ndk:I601_3219, cdo:CDOO_09020, mye:AB431_19715, mft:XA26_11260